Pathway: altered mitochondrial autophagy pathway
Species: Pan paniscus
Database: Rat Genome Database Pathway Ontology annotations
Description: A mitophagy pathway that deviates from what its normal course should be. Mitochondrial damage and altered mitophagy pathway have been implicated in neurodegenerative diseases associated with aging, such as Parkinson, Huntington and Alzheimer diseases.
Identifier: PW:0001958
Parent terms: is a altered non-apoptotic cell death pathway; is a mitochondrial autophagy pathway; is a altered mitochondria homeostasis pathway; is a altered cellular autophagy
Evidence codes: ISO sequence orthology

Genes annotated directly (2):
- PINK1 (PTEN induced kinase 1): ISO PMID:24735649
- PRKN (parkin RBR E3 ubiquitin protein ligase): ISO PMID:24735649
